CTP biosynthesis via de novo pathway in Vibrio sinensis

Class: Pyrimidine metabolism. Proteins placed by automatic annotation (unreviewed entries).

Sub-pathway: UDP from UMP (UMPK route)
Step 1 of 1: UMP kinase (EC 2.7.4.22). Genes: pyrH (DZ860_10185, A0A3A6R482)
  UMP + ATP = UDP + ADP [RHEA:24400]

Sub-pathway: CTP from UDP
Step 2 of 2: CTP synthase (glutamine hydrolyzing) (EC 6.3.4.2). Genes: pyrG (DZ860_13090, A0A3A6QPD5)
  UTP + L-glutamine + ATP + H2O = CTP + L-glutamate + ADP + phosphate + 2 H(+) [RHEA:26426]
  L-glutamine + H2O = L-glutamate + NH4(+) [RHEA:15889]
  UTP + NH4(+) + ATP = CTP + ADP + phosphate + 2 H(+) [RHEA:16597]
